Glyoxylate cycle in Microcella alkaliphila

Class: Carbohydrate metabolism. Proteins placed by automatic annotation (unreviewed entries).

Sub-pathway: (S)-malate from isocitrate
Step 2 of 2: malate synthase (EC 2.3.3.9). Genes: EV140_1578 (A0A4Q7TJE4)
  glyoxylate + acetyl-CoA + H2O = (S)-malate + CoA + H(+) [RHEA:18181]
